Tetrahydrobiopterin metabolism in Lysinibacillus sphaericus OT4b49
Subsystem of AGORA2 Lysinibacillus sphaericus OT4b49, a genome-scale metabolic model of Lysinibacillus sphaericus OT4b49, version 2.01. It holds 3 reactions and 2 genes.
Reactions are grouped by the subsystem they have in other AGORA2 strains.

reaction | equation | compartment | EC | gene rule | PMID
6, 7-Dihydropteridine Reductase | 6,7-dihydrobiopterin + H+ + NADH => NAD+ + 5,6,7,8-tetrahydrobiopterin | cytoplasm | 1.5.1.34 | Lysinibacillus_sphaericus_OT4b49__.RAST.CDS.3521 | -
GTP Cyclohydrolase I | GTP + H2O => 7,8-dihydroneopterin 3-triphosphate(4-) + Formate + H+ | cytoplasm | 3.5.4.16 | Lysinibacillus_sphaericus_OT4b49__.RAST.CDS.792 | -
NADPH:6, 7-Dihydropteridine Oxidoreductase Ec:1.5.1.34 | 6,7-dihydrobiopterin + H+ + NADPH => NADP+ + 5,6,7,8-tetrahydrobiopterin | cytoplasm | - | Lysinibacillus_sphaericus_OT4b49__.RAST.CDS.3521 | -

Genes: Lysinibacillus_sphaericus_OT4b49__.RAST.CDS.3521, Lysinibacillus_sphaericus_OT4b49__.RAST.CDS.792